Pyrimidine metabolism in Gardnerella swidsinskii
Subsystem of 2792979.8 (emmamglass/bacterialvaginosis_interactions), a genome-scale metabolic model of Gardnerella swidsinskii. It holds 34 reactions and 36 genes.
The model file names no subsystems; reactions are grouped by the subsystem or pathway that their identifiers have in BiGG, VMH, KEGG or MetaCyc, so a group may be only a fragment of its pathway.
Identifiers like ske:Sked_19860 are KEGG genes, often of other species, which seem to stand in for this genome's matching genes.

1. Cytidylate Kinase (rxn27766_c), EC 2.7.4.14, 2.7.4.25
   ATP + CMP + H+ <-> ADP + CDP  (cytosol)
   Genes: ske:Sked_19860

2. 2'-Deoxycytidine diphosphate:oxidized-thioredoxin 2'-oxidoreductase (rxn30430_c), EC 1.17.4.1
   CDP + trdrd <-> H2O + dCDP + trdox  (cytosol)
   Genes: gva:HMPREF0424_0177 or jpo:G7058_09485 or gva:HMPREF0424_0176 or kcr:Kcr_0134

3. Cytidylate Kinase (rxn28376_c), EC 2.7.4.14, 2.7.4.25
   dCMP + ATP + H+ <-> dCDP + ADP  (cytosol)
   Genes: ske:Sked_19860

4. 2'-Deoxyuridine 5'-diphosphate:oxidized-thioredoxin (rxn30431_c), EC 1.17.4.1
   UDP + trdrd <-> dUDP + H2O + trdox  (cytosol)
   Genes: gva:HMPREF0424_0177 or jpo:G7058_09485 or gva:HMPREF0424_0176 or kcr:Kcr_0134

5. ATP:dUMP phosphotransferase (rxn30447_c), EC 2.7.4.4, 2.7.4.9
   ATP + H+ + dUMP <-> ADP + dUDP  (cytosol)
   Genes: gva:HMPREF0424_1272

6. Atp:Dudp Phosphotransferase (rxn01678_c), EC 2.7.4.6
   ATP + dUDP <-> ADP + dUTP  (cytosol)

7. Dutp Pyrophosphatase (rxn32257_c), EC 3.6.1.19, 3.6.1.23
   dUTP + H2O -> dUMP + PPi + 2 H+  (cytosol)
   Genes: cst:CLOST_0588 or gva:HMPREF0424_0340 or gva:HMPREF0424_0703

8. 5,10-Methylenetetrahydrofolate:dUMP C-methyltransferase (rxn32556_c), EC 2.1.1.45
   5-10-Methylenetetrahydrofolate + dUMP -> dTMP + Dihydrofolate  (cytosol)
   Genes: gva:HMPREF0424_0404

9. Thymidylate Kinase (rxn33672_c), EC 2.7.4.12, 2.7.4.13, 2.7.4.9
   dTMP + ATP + H+ <-> dTDP + ADP  (cytosol)
   Genes: gva:HMPREF0424_1272

10. Atp:Dtdp Phosphotransferase (rxn01512_c), EC 2.7.4.6
   ATP + dTDP <-> TTP + ADP  (cytosol)

11. 5'-nucleotidase (dTMP) (rxn29955_c), EC 3.1.3.35, 3.1.3.5
   H2O + dTMP -> Thymidine + Phosphate  (cytosol)
   Genes: bana:BARAN1_0251

12. 5'-Nucleotidase (Dump) (rxn29956_c), EC 3.1.3.5
   H2O + dUMP -> Phosphate + Deoxyuridine  (cytosol)
   Genes: bana:BARAN1_0251

13. deoxyuridine:orthophosphate 2-deoxy-D-ribosyltransferase (rxn01799_c), EC 2.4.2.1, 2.4.2.23, 2.4.2.3
   Deoxyuridine + Phosphate <-> deoxyribose-1-phosphate + Uracil  (cytosol)
   Genes: atm:ANT_25940

14. UMP diphosphorylase (rxn29942_c), EC 2.4.2.9
   Uracil + PRPP -> PPi + H+ + UMP  (cytosol)
   Genes: gva:HMPREF0424_0079

15. Ump Kinase (rxn32095_c), EC 2.7.4.14, 2.7.4.22, 2.7.4.4
   UMP + ATP + H+ <-> UDP + ADP  (cytosol)
   Genes: ske:Sked_19860 or gva:HMPREF0424_0807

16. Rxnqt-4150 (rxn31059_c), EC 3.1.3.5
   H2O + UMP -> Phosphate + Uridine  (cytosol)
   Genes: bana:BARAN1_0251

17. Uridine:Phosphate Alpha-D-Ribosyltransferase (rxn01366_c), EC 2.4.2.2, 2.4.2.3
   Uridine + Phosphate <-> Uracil + Ribose 1-phosphate  (cytosol)
   Genes: atm:ANT_25940

18. Dctp Deaminase (rxn32567_c), EC 3.5.4.13
   dCTP + H2O + H+ <-> NH3 + dUTP  (cytosol)
   Genes: gva:HMPREF0424_1348

19. Thioredoxin Reductase (Nadph) (rxn32758_c), EC 1.6.4.5, 1.8.1.9
   NADPH + H+ + trdox <-> NADP + trdrd  (cytosol)
   Genes: sfu:Sfum_3874 or gva:HMPREF0424_0054 or ffa:FFWV33_10370 or myv:G155_14230

20. OPRT (rxn38243_c), EC 2.4.2.10
   Orotidylic acid + PPi + H+ <-> PRPP + Orotate  (cytosol)
   Genes: gva:HMPREF0424_0921 or bla:BLA_0674

21. (S)-Dihydroorotate:Nad+ Oxidoreductase (rxn01361_c), EC 1.3.1.14, 1.3.3.2
   S-Dihydroorotate + NAD <-> NADH + H+ + Orotate  (cytosol)
   Genes: cpr:CPR_1197 or gva:HMPREF0424_0923

22. (S)-dihydroorotate:quinone oxidoreductase (rxn31423_c), EC 1.3.5.2
   Chinone + S-Dihydroorotate <-> Quinol + Orotate  (cytosol)
   Genes: gva:HMPREF0424_0305

23. Cytidine-5'-Monophosphate Phosphoribohydrolase (rxn15049_c), EC 3.2.2.10
   H2O + CMP <-> Cytosine + alpha-D-Ribose 5-phosphate  (cytosol)
   Genes: xpo:XPG1_2741

24. P1,P4-Bis(5'-Uridyl)-Tetraphosphate Uridylohydrolase (rxn00714_c), EC 3.6.1.17
   UppppU + H2O -> UTP + H+ + UMP  (cytosol)
   Genes: tth:TT_C1859 or pas:Pars_2202

25. CTP aminohydrolase (rxn00407_c), EC 3.5.4.13
   H2O + CTP + H+ <-> NH3 + UTP  (cytosol)
   Genes: gva:HMPREF0424_1348

26. CTP synthase (rxn33242_c), EC 6.3.4.2
   H2O + ATP + L-Glutamine + UTP -> ADP + Phosphate + L-Glutamate + CTP + 2 H+  (cytosol)
   Genes: gva:HMPREF0424_0382

27. Utp:Ammonia Ligase (Adp-Forming) (rxn32058_c), EC 6.3.4.2
   ATP + NH3 + UTP -> ADP + Phosphate + CTP + 2 H+  (cytosol)
   Genes: gva:HMPREF0424_0382

28. ODCase (rxn38244_c), EC 4.1.1.23
   H+ + Orotidylic acid -> CO2 + UMP  (cytosol)
   Genes: gva:HMPREF0424_0925 or gva:HMPREF0424_0916

29. CARBPSYN-RXN (rxn38060_c), EC 6.3.5.5
   H2O + 2 ATP + L-Glutamine + H2CO3 -> 2 ADP + Phosphate + L-Glutamate + 2 H+ + Carbamoylphosphate  (cytosol)
   Genes: gva:HMPREF0424_0918 or gva:HMPREF0424_0917 or haxi:HAALTHF_04080n

30. ASPCARBTRANS-RXN (rxn35448_c), EC 2.1.3.2
   Carbamoylphosphate + L-Aspartate -> N-Carbamoyl-L-aspartate + Phosphate + H+  (cytosol)
   Genes: gva:HMPREF0424_0927

31. Dihydroorotase (rxn35449_c), EC 3.5.2.3
   H+ + N-Carbamoyl-L-aspartate <-> H2O + S-Dihydroorotate  (cytosol)
   Genes: gva:HMPREF0424_0926

32. 5'-Nucleotidase (Dcmp) (rxn29952_c), EC 3.1.3.-, 3.1.3.5
   H2O + dCMP -> Deoxycytidine + Phosphate  (cytosol)
   Genes: bana:BARAN1_0251

33. Cytidine-5'-Monophosphate Phosphohydrolase (rxn32982_c), EC 3.1.3.5, 3.1.3.91
   H2O + CMP -> Cytidine + Phosphate  (cytosol)
   Genes: bana:BARAN1_0251

34. ATP:pseudouridine 5'-phosphotransferase (rxn02375_c), EC 2.7.1.83
   Pseudouridine + ATP <-> Pseudouridine 5'-phosphate + ADP + H+  (cytosol)
   Genes: gva:HMPREF0424_0317